Organism: Coffea canephora

Inferred computationally, by protein orthology, from the curated rice pathway; names of forms and residue numbers follow that pathway's proteins.

Steps in order:

Step 1. Myo-inositol oxygenase
Inputs: O2 + Ins
Outputs: H2O + GlcA
Location: cytosol
Enzyme or catalyst: Homologues of inositol oxygenase (LOC_OS06G36560.1), inositol oxygenase activity (EC 1.13.99.1)
Where:
  Ins = myo-inositol
  GlcA = D-glucuronate
  Homologues of inositol oxygenase (LOC_OS06G36560.1) = any of GSCOC_T00041728001, GSCOC_T00021907001, GSCOC_T00029656001, GSCOC_T00033044001
Leads to: step 2

Step 2. Glucuronokinase
Inputs: GlcA + ATP
Outputs: alpha-D-glucuronate 1-phosphate + ADP
Location: cytosol
Enzyme or catalyst: GSCOC_T00017416001, glucuronokinase activity (EC 2.7.1.43)
Where:
  alpha-D-glucuronate 1-phosphate = D-glucuronate 1-phosphate
Leads to: step 3

Step 3. Glucuronate-1-phosphate uridylyltransferase
Inputs: alpha-D-glucuronate 1-phosphate + UTP
Outputs: UDP-GlcA + PPi
Location: cytosol
Enzyme or catalyst: GSCOC_T00035257001, glucuronate-1-phosphate uridylyltransferase activity (EC 2.7.7.44)
Where:
  UDP-GlcA = UDP-alpha-D-glucuronate(3-)

Members (6): GSCOC_T00017416001, GSCOC_T00021907001, GSCOC_T00029656001, GSCOC_T00033044001, GSCOC_T00035257001, GSCOC_T00041728001

Name of the pathway: UDP-D-glucuronate biosynthesis (from myo-inositol)
Plant Reactome R-CCN-1119431

Part of: Carbohydrate metabolism